Organism: Companilactobacillus versmoldensis DSM 14857 = KCTC 3814. Proteins placed by automatic annotation (unreviewed entries).

Member: coproporphyrin ferrochelatase (EC 4.99.1.9). Genes: cpfC (FC27_GL002064, A0A0R1SDI3), cpfC (FC27_GL001301, A0A0R1SE88)
  Fe-coproporphyrin III + 2 H(+) = coproporphyrin III + Fe(2+) [RHEA:49572]

Pathway: protoheme biosynthesis (porphyrin-containing compound metabolism) in Companilactobacillus versmoldensis DSM 14857 = KCTC 3814.
